Agmatine biosynthesis in Lysobacter antibioticus

Class: Amine and polyamine biosynthesis. Proteins placed by automatic annotation (unreviewed entries).

Sub-pathway: agmatine from L-arginine
Step 1 of 1: arginine decarboxylase (EC 4.1.1.19). Genes: speA (LA76x_4641, A0A0S2FGU0)
  L-arginine + H(+) = agmatine + CO2 [RHEA:17641]
